Pathway: Fatty acid degradation - Borrelia lusitaniae
KEGG pathway blus00071
Organism: Borrelia lusitaniae (Prokaryotes > Bacteria > Spirochaetota > Borreliella)
Derived from the reference map by orthology, which does not show that the pathway is active here.
Class: Metabolism > Lipid metabolism

## Reactions
- 3-Oxohexanoyl-CoA <=> Butanoyl-CoA + Acetyl-CoA. Acetyl-CoA + Butanoyl-CoA <=> CoA + 3-Oxohexanoyl-CoA (R01177, EC 2.3.1.9). Catalysed by acetyl-CoA C-acetyltransferase: QIA24_01240.
- Acetoacetyl-CoA <=> Acetyl-CoA. 2 Acetyl-CoA <=> CoA + Acetoacetyl-CoA (R00238, EC 2.3.1.9). Catalysed by acetyl-CoA C-acetyltransferase: QIA24_01240.
- Hexadecanoic acid <=> Palmitoyl-CoA. ATP + Hexadecanoic acid + CoA <=> AMP + Palmitoyl-CoA + Diphosphate (R01280, EC 6.2.1.3). Catalysed by long-chain-fatty-acid---CoA ligase: QIA24_01380, QIA24_03660.

## Modules complete in this genome
- beta-Oxidation, acyl-CoA synthesis (M00086)
